Chlorella Ohadii GEM (fayazsoleymani/c_ohadii_GEM): suberin monomers biosynthesis
Organism: Chlorella ohadii
4 reactions and 6 genes.
The model file names no subsystems; reactions are grouped by the subsystem or pathway that their identifiers have in BiGG, VMH, KEGG or MetaCyc, so a group may be only a fragment of its pathway.

1. palmitoyl-CoA hydrolase;Acyl-coenzyme A thioesterase 8;acyl-coenzyme A thioester hydrolase;Cytosolic acyl coenzyme A thioester hydrolase-like;palmitoyl-CoA thioesterase (PALMITOYL-COA-HYDROLASE-RXN), EC 3.1.2.2
   H2O [extracellular] + palmitoyl-CoA [extracellular] + 5.79028e-05 prot_KAI7843720.1 [0] → H+ [extracellular] + CoA [extracellular] + palmitate [extracellular]
   Genes: KAI7840948.1

2. trans-caffeate--CoA ligase;trans-caffeate coenzyme A ligase;trans-caffeate:CoA ligase;caffeate-CoA ligase;caffeoyl-CoA synthetase (RXN-1126), EC 6.2.1.12
   CoA + trans-caffeate + ATP → AMP + (E)-caffeoyl-CoA + diphosphate  (cytoplasm)
   Genes: KAI7840018.1 or KAI7843602.1 or KAI7846029.1 or KAI7843215.1

3. caffeoyl-CoA O-methyltransferase;caffeoyl-CoA-O-methyltransferase;caffeoyl-CoA 3-O-methyltransferase;caffeoyl-CoA 3-O methyltransferase (CAFFEOYL-COA-O-METHYLTRANSFERASE-RXN), EC 2.1.1.104
   (E)-caffeoyl-CoA [cytoplasm] + S-adenosyl-L-methionine [cytoplasm] + 0.00120615 prot_KAI7837673.1 [0] → S-adenosyl-L-homocysteine [cytoplasm] + feruloyl-CoA [cytoplasm] + H+ [cytoplasm]
   Genes: KAI7843197.1

4. ferulate coenzyme A ligase;feruloyl-CoA synthetase (6.2.1.34-RXN), EC 6.2.1.34
   CoA + ferulate + ATP → AMP + feruloyl-CoA + diphosphate  (cytoplasm)
   Genes: KAI7840018.1 or KAI7843602.1 or KAI7846029.1 or KAI7843215.1